A KEGG organism pathway
Organism: Natrinema zhouii (Prokaryotes > Archaea > Methanobacteriota > Natrinema)
Projected from a reference pathway through KEGG orthologs, so not all of it need apply to this organism.

Reactions:
- D-Glucose 1-phosphate <=> D-Glucose 6-phosphate (R08639, EC 5.4.2.2). Catalysed by phosphomannomutase / phosphoglucomutase: glmM (HYG81_10205).
- D-Glucose => D-Glucose 6-phosphate. ATP + D-Glucose <=> ADP + D-Glucose 6-phosphate (R00299, EC 2.7.1.2). Catalysed by glucokinase: HYG81_07400.
- D-Glucose 6-phosphate <=> D-Fructose 6-phosphate (R00771, EC 5.3.1.9). Catalysed by glucose-6-phosphate isomerase: HYG81_12145.
- UDP-glucose + D-Glucose 6-phosphate => alpha,alpha'-Trehalose 6-phosphate. UDP-glucose + alpha-D-Glucose 6-phosphate <=> UDP + alpha,alpha'-Trehalose 6-phosphate (R02737, EC 2.4.1.15). Catalysed by trehalose 6-phosphate synthase: HYG81_03815.
- alpha,alpha'-Trehalose 6-phosphate => alpha,alpha-Trehalose. alpha,alpha'-Trehalose 6-phosphate + H2O <=> alpha,alpha-Trehalose + Orthophosphate (R02778, EC 3.1.3.12). Catalysed by trehalose 6-phosphate phosphatase: otsB (HYG81_03820).
- Cellobiose => D-Glucose. Cellobiose + H2O <=> 2 D-Glucose (R00306, EC 3.2.1.21). Catalysed by beta-glucosidase: HYG81_01620, HYG81_03075.
- Cellodextrin => Cellobiose + D-Glucose. Cellodextrin + (n-2) H2O <=> (n-2) D-Glucose + Cellobiose (R02887, EC 3.2.1.21). Catalysed by beta-glucosidase: HYG81_01620, HYG81_03075.
- Starch => D-Glucose. Starch + H2O <=> D-Glucose + Starch (R01790, EC 3.2.1.3). Catalysed by glucoamylase: HYG81_02165.
- Dextrin => D-Glucose. Dextrin + H2O <=> D-Glucose + Dextrin (R01791, EC 3.2.1.3). Catalysed by glucoamylase: HYG81_02165.
- D-Fructose => D-Fructose 6-phosphate. ATP + D-Fructose <=> ADP + D-Fructose 6-phosphate (R00760, EC 2.7.1.4). Catalysed by fructokinase: HYG81_14040.
- beta-D-Glucoside => D-Glucose. beta-D-Glucoside + H2O <=> D-Glucose + ROH (R03527, EC 3.2.1.21). Catalysed by beta-glucosidase: HYG81_01620, HYG81_03075.

This pathway is Starch and sucrose metabolism - Natrinema zhouii.
KEGG pathway nay00500
Class: Metabolism > Carbohydrate metabolism
